glutathione-glutaredoxin redox reactions

Organism: Solanum lycopersicum
Source: TomatoCyc table of 20230103 (computationally predicted pathway/genome database)

Identifier: GLUT-REDOX-PWY
Pathway class: Reductant Biosynthesis
Evidence in the reference record: experimental

Summary (from the reference record of this pathway):
General background Thiols play several major roles in the cell; they help maintain the redox balance, keep a reduced environment, fight reactive oxygen and nitrogen species, and they are involved in the detoxification of many other toxins and stress-inducing factors (see glutathione-mediated detoxification ). In most organisms, the major thiol is the tripeptide glutathione (γ-Glu-Cys-Gly, known as GSH). Most of the glutathione pool is kept in its reduced form. For example, in E. coli, the ratio of reduced to oxidized glutathione is 200:1[PMID 11544348]. The functionality of GSH largely depends on its being in a reduced form. About this pathway Oxidative damage to proteins often results in the formation of mixed disulfides within the polypetides. A primary defense against this damage is mediated by the action of GSH-dependent thiol-disulfide oxidoreductases, also called thioltransferases and best known as glutaredoxins (Grx). These proteins reduce the protein disulfide groups back to their native form [PMID 9571241]. Functional glutaredoxins have been identified in poplar. In vitro assays have confirmed the ability of at least one poplar Grx to can transfer electrons to selected enzymes [PMID 12626113] and GSH and glutathione reductase are added to these reactions to maintain a pool of reduced glutaredoxin [PMID 14675753]. The glutaredoxins, which are oxidized during this process, are reduced back to active form with electrons that are donated by reduced GSH molecules. In this reaction, two molecules of the reduced form GSH are oxidized, condensing into the single molecule glutathione disulfide. The disulfide is reduced back into two individual GSH molecules by the action of the enzyme glutathione reductase. Protein structure determination experiments provide evidence that poplar Grx binds to GSH [PMID 12777768, 17460036]. Another redox cycle involving glutathione, which is found in eukaryotic organisms, is described in glutathione-peroxide redox reactions.

Reaction steps:
1. 2 glutathione + an oxidized glutaredoxin => glutathione disulfide + a reduced glutaredoxin (EC 1.8.4; PRODISULFREDUCT-A-RXN; spontaneous)
2. a protein with a disulfide bond + a reduced glutaredoxin => a protein with reduced L-cysteine residues + an oxidized glutaredoxin (EC 1.8.4; RXN0-7271)
   enzyme: enzyme, encoded by Solyc03g078380.1, Solyc05g051720.1, Solyc06g008750.1, Solyc11g005270.1, Solyc11g006430.1

Genes (5): Solyc03g078380, Solyc05g051720, Solyc06g008750, Solyc11g005270, Solyc11g006430
